Nicotinate and nicotinamide metabolism - Candidatus Kinetoplastidibacterium blastocrithidiae (ex Strigomonas culicis)
KEGG pathway kbl00760
Organism: Candidatus Kinetoplastidibacterium blastocrithidiae (ex Strigomonas culicis) (Prokaryotes > Bacteria > Betaproteobacteria > Kinetoplastidibacterium)
Genes are placed on KEGG's reference pathway by orthology. The organism may not use every step.
Class: Metabolism > Metabolism of cofactors and vitamins

## Reactions
Nicotinate D-ribonucleotide <=> Deamino-NAD+. ATP + Nicotinate D-ribonucleotide <=> Diphosphate + Deamino-NAD+ (R03005, EC 2.7.7.18). Catalysed by nicotinate-nucleotide adenylyltransferase: CKBE_00330.
Deamino-NAD+ => NAD+. ATP + Deamino-NAD+ + L-Glutamine + H2O <=> AMP + Diphosphate + NAD+ + L-Glutamate (R00257, EC 6.3.5.1). Catalysed by NAD+ synthase (glutamine-hydrolysing): nadE (CKBE_00426).
Nicotinate D-ribonucleotide <=> Nicotinate. Nicotinate D-ribonucleotide + Diphosphate + ADP + Orthophosphate <=> Nicotinate + 5-Phospho-alpha-D-ribose 1-diphosphate + ATP + H2O + H+ (R01724, EC 6.3.4.21). Catalysed by nicotinate phosphoribosyltransferase: pncB (CKBE_00589).
Nicotinate D-ribonucleotide => Nicotinate D-ribonucleoside. Nicotinate D-ribonucleotide + H2O <=> Nicotinate D-ribonucleoside + Orthophosphate (R03346, EC 3.1.3.5). Catalysed by 5'/3'-nucleotidase: CKBE_00390.
Nicotinamide D-ribonucleotide <=> NAD+. ATP + Nicotinamide D-ribonucleotide <=> Diphosphate + NAD+ (R00137, EC 2.7.7.18). Catalysed by nicotinate-nucleotide adenylyltransferase: CKBE_00330.
NAD+ => NADP+. ATP + NAD+ <=> ADP + NADP+ (R00104, EC 2.7.1.23). Catalysed by NAD+ kinase: CKBE_00640.
Nicotinamide D-ribonucleotide => Nicotinamide-beta-riboside. Nicotinamide D-ribonucleotide + H2O <=> Nicotinamide-beta-riboside + Orthophosphate (R02323, EC 3.1.3.5). Catalysed by 5'/3'-nucleotidase: CKBE_00390.
